Gut microbiome atlas model msp_1495: Biotin metabolism
Organism: unclassified Phascolarctobacterium (metagenomic species pangenome msp_1495)
5 reactions.
The model file names no subsystems; reactions are grouped by the subsystem or pathway that their identifiers have in BiGG, VMH, KEGG or MetaCyc, so a group may be only a fragment of its pathway.

- PPi + Biotinyl-5-AMP → ATP + H+ + BIOT in the cytosol. Biotin:CoA ligase (AMP-forming) (EC 6.2.1.11, 6.3.4.9, 6.3.4.10, 6.3.4.11, 6.3.4.15), no gene assigned.
- ATP + CO2 + 7-8-Diaminononanoate → ADP + Phosphate + 3 H+ + Dethiobiotin in the cytosol. 7,8-Diaminononanoate:carbon-dioxide cyclo-ligase (EC 6.3.3.3), no gene assigned.
- L-Alanine + H+ + Pimeloyl-CoA → CoA + CO2 + 8-Amino-7-oxononanoate in the cytosol. 6-Carboxyhexanoyl-CoA:L-alanine C-carboxyhexanoyltransferase (EC 2.3.1.47), no gene assigned.
- 7-8-Diaminononanoate + S-Adenosyl-4-methylthio-2-oxobutanoate → S-Adenosyl-L-methionine + 8-Amino-7-oxononanoate in the cytosol. S-Adenosyl-L-methionine:8-amino-7-oxononanoate aminotransferase (EC 2.6.1.62), no gene assigned.
- Biotinyl-5-AMP + Apo-[carboxylase] → AMP + Holo-[carboxylase] in the cytosol. Biotinyl-5'-AMP:apo-[carboxylase] ligase (AMP-forming) (EC 6.3.4.9, 6.3.4.10, 6.3.4.11, 6.3.4.15), no gene assigned.